Glycine biosynthesis in Phaeobacter italicus

Class: Amino-acid biosynthesis. Proteins placed by automatic annotation (unreviewed entries).

Sub-pathway: glycine from L-serine
Step 1 of 1: glycine hydroxymethyltransferase (EC 2.1.2.1). Genes: glyA1 (NIT7321_01853, A0A0H5D1U6)
  (6R)-5,10-methylene-5,6,7,8-tetrahydrofolate + glycine + H2O = (6S)-5,6,7,8-tetrahydrofolate + L-serine [RHEA:15481]
